Protein glycosylation in Nocardioides anomalus

Class: Protein modification. Proteins placed by automatic annotation (unreviewed entries).

Other members. Genes: G5V58_00720 (A0A6G6W826)
